Dimethylallyl diphosphate biosynthesis in Neobacillus notoginsengisoli

Class: Isoprenoid biosynthesis. Proteins placed by automatic annotation (unreviewed entries).

Sub-pathway: dimethylallyl diphosphate from (2E)-4-hydroxy-3-methylbutenyl diphosphate
Step 1 of 1: 4-hydroxy-3-methylbut-2-enyl diphosphate reductase (EC 1.17.7.4). Genes: ispH (D1B31_08800, A0A417YUX8)
  dimethylallyl diphosphate + 2 oxidized [2Fe-2S]-[ferredoxin] + H2O = (2E)-4-hydroxy-3-methylbut-2-enyl diphosphate + 2 reduced [2Fe-2S]-[ferredoxin] + 2 H(+) [RHEA:24825]
  isopentenyl diphosphate + 2 oxidized [2Fe-2S]-[ferredoxin] + H2O = (2E)-4-hydroxy-3-methylbut-2-enyl diphosphate + 2 reduced [2Fe-2S]-[ferredoxin] + 2 H(+) [RHEA:24488]
